CO2 fixation into oxaloacetate (anaplerotic)

Organism: Solanum melongena
Source: EggplantCyc enzyme list, placed on PMN pathways by enzyme name (computationally predicted pathway/genome database)

Identifier: PWYQT-4429
Synonyms: CO2 fixation into oxaloacetic acid (anaplerotic)
Pathway class: CO2 Fixation
Evidence in the reference record: experimental
References: PMID 12913167

Summary (from the reference record of this pathway):
This anapleurotic pathway replenishes the intermediates of the TCA cycle II (plants and fungi). Whereas in the leaves of C4 and CAM plants, the phosphoenolpyruvate carboxylase catalyzes the primary fixation of atmospheric CO2, in most non-photosynthetic tissues and in the leaves of C3 plants, it is the major anapleurotic enzyme for the replenishement of intermediates of the TCA cycle via oxaloacetate. A number of genes have been identified in Arabidopsis thaliana that are predicted to encore phosphoenolpyruvate carboxylases [PMID 16283377]. However, to date, none of their gene products have been confirmed to catalyze the predicted activity.

Reaction steps:
1. CO2 + H2O <=> hydrogen carbonate + H+ (EC 4.2.1.1; RXN0-5224)
   enzyme: carbonic anhydrase, encoded by SME2.5_01906.1_G00011.1, SME2.5_02176.1_G00010.1, SME2.5_02386.1_G00003.1, SME2.5_02627.1_G00005.1, SME2.5_03906.1_G00009.1, SME2.5_03906.1_G00010.1, SME2.5_00299.1_G00008.1, SME2.5_04517.1_G00002.1, SME2.5_00512.1_G00007.1, SME2.5_01375.1_G00005.1, SME2.5_00011.1_G00034.1
2. phosphoenolpyruvate + hydrogen carbonate => phosphate + oxaloacetate (EC 4.1.1.31; PEPCARBOX-RXN)
   enzyme: phosphoenolpyruvate carboxylase, encoded by SME2.5_13003.1_G00001.1, SME2.5_02824.1_G00003.1, SME2.5_24999.1_G00001.1, SME2.5_03722.1_G00005.1, SME2.5_04646.1_G00003.1, SME2.5_00502.1_G00014.1, SME2.5_11181.1_G00001.1

Genes (18): SME2.5_01906.1_G00011.1, SME2.5_02176.1_G00010.1, SME2.5_02386.1_G00003.1, SME2.5_02627.1_G00005.1, SME2.5_03906.1_G00009.1, SME2.5_03906.1_G00010.1, SME2.5_00299.1_G00008.1, SME2.5_04517.1_G00002.1, SME2.5_00512.1_G00007.1, SME2.5_01375.1_G00005.1, SME2.5_00011.1_G00034.1, SME2.5_13003.1_G00001.1, SME2.5_02824.1_G00003.1, SME2.5_24999.1_G00001.1, SME2.5_03722.1_G00005.1, SME2.5_04646.1_G00003.1, SME2.5_00502.1_G00014.1, SME2.5_11181.1_G00001.1
